Organism: Myroides profundi D25, genome GCF_000833025.1 (Bacteroidota); 2 of 3 orthologous groups of one pathway present.

- ThrB, Homoserine kinase (COG0083; EC 2.7.1.39): MPR_RS07375 (WP_041890920.1, 306 aa)
  L-homoserine + ATP = O-phospho-L-homoserine + ADP + H(+)
- ThrC, Threonine synthase (COG0498; EC 4.2.3.1): MPR_RS07380 (WP_041890923.1, 429 aa)
  O-phospho-L-homoserine + H2O = L-threonine + phosphate
Not found in this genome: SrkA (COG2334)

Pathway or system: Threonine biosynthesis.
